Organism: Olea europaea
Source: MapMan bin assignment (PLAZA 5.0)

Polypeptide (18):
Oeu004844.1, Oeu004845.1, Oeu004848.1, Oeu004849.1, Oeu004858.1, Oeu004861.1, Oeu009746.1, Oeu011707.1, Oeu014070.1, Oeu049318.1, Oeu050758.1, Oeu050760.1, Oeu050761.1, Oeu050764.1, Oeu050765.1, Oeu050767.1, Oeu050769.1, Oeu057156.1

Receptor (4):
Oeu003555.1, Oeu000751.1, Oeu059137.1, Oeu056522.1

MapMan bin: Phytohormone action > signalling peptides > NCRP (non-cysteine-rich-peptide) category > CEP-peptide activity
Identifier: 11.10.1.3
Parent bin: Phytohormone action > signalling peptides > NCRP (non-cysteine-rich-peptide) category
Child terms with annotated genes: Phytohormone action > signalling peptides > NCRP (non-cysteine-rich-peptide) category > CEP-peptide activity > CEP-precursor polypeptide (18); Phytohormone action > signalling peptides > NCRP (non-cysteine-rich-peptide) category > CEP-peptide activity > CEP-peptide receptor (CEPR) (4)
